Histidine metabolism - Paracoccus liaowanqingii
KEGG pathway plia00340
Organism: Paracoccus liaowanqingii (Prokaryotes > Bacteria > Alphaproteobacteria > Paracoccus)
The steps and any description are KEGG's general ones. This genome's genes are matched to them by orthology.
Only part of this genome's gene assignments is listed here.
Class: Metabolism > Amino acid metabolism

[Histidine biosynthesis, PRPP => histidine (module M00026, partly present)]
(1) 5-Phospho-alpha-D-ribose 1-diphosphate <=> 1-(5-Phospho-D-ribosyl)-ATP. 1-(5-Phospho-D-ribosyl)-ATP + Diphosphate <=> ATP + 5-Phospho-alpha-D-ribose 1-diphosphate (R01071, EC 2.4.2.17). Catalysed by ATP phosphoribosyltransferase: E4191_06780.
(2) 1-(5-Phospho-D-ribosyl)-ATP => Phosphoribosyl-AMP. 1-(5-Phospho-D-ribosyl)-ATP + H2O <=> Phosphoribosyl-AMP + Diphosphate (R04035, EC 3.6.1.31). Catalysed by phosphoribosyl-ATP pyrophosphohydrolase: E4191_04790.
(3) Phosphoribosyl-AMP => 5-(5-Phospho-D-ribosylaminoformimino)-1-(5-phosphoribosyl)-imidazole-4-carboxamide. Phosphoribosyl-AMP + H2O <=> 5-(5-Phospho-D-ribosylaminoformimino)-1-(5-phosphoribosyl)-imidazole-4-carboxamide (R04037, EC 3.5.4.19). Catalysed by phosphoribosyl-AMP cyclohydrolase: hisI (E4191_10330).
(4) 5-(5-Phospho-D-ribosylaminoformimino)-1-(5-phosphoribosyl)-imidazole-4-carboxamide <=> N-(5'-Phospho-D-1'-ribulosylformimino)-5-amino-1-(5''-phospho-D-ribosyl)-4-imidazolecarboxamide (R04640, EC 5.3.1.16). Catalysed by phosphoribosylformimino-5-aminoimidazole carboxamide ribotide isomerase: hisA (E4191_04800).
(5) N-(5'-Phospho-D-1'-ribulosylformimino)-5-amino-1-(5''-phospho-D-ribosyl)-4-imidazolecarboxamide => D-erythro-1-(Imidazol-4-yl)glycerol 3-phosphate. N-(5'-Phospho-D-1'-ribulosylformimino)-5-amino-1-(5''-phospho-D-ribosyl)-4-imidazolecarboxamide + L-Glutamine <=> D-erythro-1-(Imidazol-4-yl)glycerol 3-phosphate + 1-(5'-Phosphoribosyl)-5-amino-4-imidazolecarboxamide + L-Glutamate (R04558, EC 4.3.2.10). Catalysed by imidazole glycerol-phosphate synthase subunit HisF: hisF (E4191_04795); imidazole glycerol-phosphate synthase subunit HisH: hisH (E4191_09340).
(6) D-erythro-1-(Imidazol-4-yl)glycerol 3-phosphate => 3-(Imidazol-4-yl)-2-oxopropyl phosphate. D-erythro-1-(Imidazol-4-yl)glycerol 3-phosphate <=> 3-(Imidazol-4-yl)-2-oxopropyl phosphate + H2O (R03457, EC 4.2.1.19). Catalysed by imidazoleglycerol-phosphate dehydratase: hisB (E4191_09335).
(7) 3-(Imidazol-4-yl)-2-oxopropyl phosphate <=> L-Histidinol phosphate. L-Histidinol phosphate + 2-Oxoglutarate <=> 3-(Imidazol-4-yl)-2-oxopropyl phosphate + L-Glutamate (R03243, EC 2.6.1.9). Catalysed by histidinol-phosphate aminotransferase: E4191_13925.
(8) L-Histidinol phosphate => L-Histidinol. Reaction R03013.
(9) L-Histidinol => L-Histidinal. L-Histidinol + NAD+ <=> L-Histidinal + NADH + H+ (R03012, EC 1.1.1.23). Catalysed by histidinol dehydrogenase: hisD (E4191_08660).
(10) L-Histidinal => L-Histidine. L-Histidinal + H2O + NAD+ <=> L-Histidine + NADH + H+ (R01163, EC 1.1.1.23). Catalysed by histidinol dehydrogenase: hisD.

[Further reactions]
L-Glutamate + L-Cysteine => gamma-L-Glutamyl-L-cysteine. ATP + L-Glutamate + L-Cysteine <=> ADP + Orthophosphate + gamma-L-Glutamyl-L-cysteine (R00894, EC 6.3.2.2). Catalysed by glutamate---cysteine ligase: E4191_13960.
Imidazole-4-acetaldehyde => Imidazole-4-acetate. Imidazole-4-acetaldehyde + NAD+ + H2O <=> Imidazole-4-acetate + NADH + H+ (R04065, EC 1.2.1.3). Catalysed by aldehyde dehydrogenase (NAD+): E4191_01375, E4191_03015, E4191_20270.
N-Methylhistamine => Methylimidazole acetaldehyde. N-Methylhistamine + H2O + Oxygen <=> Methylimidazole acetaldehyde + Ammonia + Hydrogen peroxide (R04674, EC 1.4.3.4). Catalysed by monoamine oxidase: E4191_15575.
